Pyrimidine synthesis in Collinsella aerofaciens ERR1022300
Subsystem of AGORA2 Collinsella aerofaciens ERR1022300, a genome-scale metabolic model of Collinsella aerofaciens ERR1022300, version 2.01. It holds 9 reactions and 13 genes.

1. Carbamoyl-Phosphate Synthase (Glutamine-Hydrolysing), EC 6.3.5.5
   2 ATP + L-glutamine + H2O + Bicarbonate -> 2 ADP + Carbamoyl phosphate + L-glutamate + 2 H+ + phosphate  (cytosol)
   Genes: ERR1022300.contigs.RAST.CDS.869 and ERR1022300.contigs.RAST.CDS.870

2. aspartate carbamoyltransferase, EC 2.1.3.2
   L-aspartate + Carbamoyl phosphate -> N-Carbamoyl-L-aspartate + H+ + phosphate  (cytosol)
   Genes: ERR1022300.contigs.RAST.CDS.1328

3. Dihydroorotase, EC 3.5.2.3
   (S)-dihydroorotate + H2O <-> N-Carbamoyl-L-aspartate + H+  (cytosol)
   Genes: ERR1022300.contigs.RAST.CDS.1327

4. CTP Synthase (Glutamine), EC 6.3.4.2
   ATP + L-glutamine + H2O + UTP -> ADP + CTP + L-glutamate + 2 H+ + phosphate  (cytosol)
   Genes: ERR1022300.contigs.RAST.CDS.408

5. dihydoorotic acid dehydrogenase (quinone8), EC 1.3.5.2
   (S)-dihydroorotate + Ubiquinone-8 -> Orotate + Ubiquinol-8  (cytosol)
   Genes: ERR1022300.contigs.RAST.CDS.1326 and ERR1022300.contigs.RAST.CDS.1325

6. Orotidine-5-phosphate pyrophosphate phosphoribosyltransferase, EC 2.4.2.10
   Orotate + 5-Phospho-alpha-D-ribose 1-diphosphate -> Orotidine 5-phosphate + Diphosphate  (cytosol)
   Genes: ERR1022300.contigs.RAST.CDS.402

7. Orotidine-5-Phosphate Decarboxylase, EC 4.1.1.23
   H+ + Orotidine 5-phosphate -> CO2 + UMP  (cytosol)
   Genes: ERR1022300.contigs.RAST.CDS.1324

8. dihydroorotic acid (menaquinone-8), EC 1.3.5.2
   (S)-dihydroorotate + Menaquinone 8 -> Menaquinol 8 + Orotate  (cytosol)
   Genes: ERR1022300.contigs.RAST.CDS.1325 and ERR1022300.contigs.RAST.CDS.1326

9. yUMP synthetase, EC 4.2.1.70
   alpha-D-Ribose 5-phosphate + uracil <-> H2O + Pseudouridine 5-phosphate  (cytosol)
   Genes: (ERR1022300.contigs.RAST.CDS.673 and ERR1022300.contigs.RAST.CDS.820) or unknown genes and ERR1022300.contigs.RAST.CDS.1261 and ERR1022300.contigs.RAST.CDS.788 and unknown gene)

Genes: ERR1022300.contigs.RAST.CDS.1328, ERR1022300.contigs.RAST.CDS.869, ERR1022300.contigs.RAST.CDS.870, ERR1022300.contigs.RAST.CDS.408, ERR1022300.contigs.RAST.CDS.1326, ERR1022300.contigs.RAST.CDS.1325, ERR1022300.contigs.RAST.CDS.1327, ERR1022300.contigs.RAST.CDS.1324, ERR1022300.contigs.RAST.CDS.402, ERR1022300.contigs.RAST.CDS.673, ERR1022300.contigs.RAST.CDS.820, ERR1022300.contigs.RAST.CDS.1261, ERR1022300.contigs.RAST.CDS.788